One subsystem of AGORA2 Bacteroides cellulosilyticus ERR2221326, a genome-scale metabolic model of Bacteroides cellulosilyticus ERR2221326, version 2.01: 16 reactions.

1. N-sulfoglucosamine sulfohydrolase, heparin degradation, periplasmatic
   Glucosamine 2,6-sulfate + 2 Water => D-Glucosamine + proton + 2 sulfate  (periplasm)

2. Iduronidase, heparin degradation, periplasmatic
   Water + Heparan sulfate degradation product 1 => Heparan sulfate degradation product 3 + L-iduronate  (periplasm)

3. N-acetylglucosamine-6-sulfatase, heparin degradation, periplasmatic
   2 Water + Heparan sulfate degradation product 3 => 2 proton + Heparan sulfate degradation product 4 + 2 sulfate  (periplasm)

4. N-acetylglucosamine-3-sulfatase, heparin degradation, periplasmatic
   Water + Heparan sulfate degradation product 4 => proton + Heparan sulfate degradation product 5 + sulfate  (periplasm)

5. N-sulfoglucosamine sulfohydrolase, heparin degradation, periplasmatic
   2 Water + Heparan sulfate degradation product 5 => 2 proton + Heparan sulfate degradation product 6 + 2 sulfate  (periplasm)

6. Alpha-N-acetylglucosaminidase, heparin degradation, periplasmatic
   2 Water + 2 proton + Heparan sulfate degradation product 6 => 2 D-Glucosamine + D-glucuronate  (periplasm)

7. Iduronidase, heparin degradation, periplasmatic
   Water + Heparan sulfate degradation product 14 => Heparan sulfate degradation product 15 + L-iduronate  (periplasm)

8. Extracellular beta-galactosidase, heparin degradation, periplasmatic
   2 Water + Heparan sulfate degradation product 15 => 2 D-Galactose + Undegradable product Heparan sulfate  (periplasm)

9. Iduronate 2-sulfatase, heparin degradation, periplasmatic
   2 Water + Heparan sulfate degradation product 2 => 4 proton + Heparan sulfate degradation product 7 + 2 sulfate  (periplasm)

10. Iduronidase, heparin degradation, periplasmatic
   Water + Heparan sulfate degradation product 7 => Heparan sulfate degradation product 8 + L-iduronate  (periplasm)

11. N-acetylglucosamine-6-sulfatase, heparin degradation, periplasmatic
   Water + Heparan sulfate degradation product 8 => proton + Heparan sulfate degradation product 9 + sulfate  (periplasm)

12. N-acetylglucosamine-3-sulfatase, heparin degradation, periplasmatic
   Water + Heparan sulfate degradation product 9 => proton + Heparan sulfate degradation product 10 + sulfate  (periplasm)

13. N-sulfoglucosamine sulfohydrolase, heparin degradation, periplasmatic
   Water + Heparan sulfate degradation product 10 => proton + Heparan sulfate degradation product 11 + sulfate  (periplasm)

14. Alpha-N-acetylglucosaminidase, heparin degradation, periplasmatic
   Water + proton + Heparan sulfate degradation product 11 => D-Glucosamine + Heparan sulfate degradation product 12  (periplasm)

15. Iduronate 2-sulfatase, periplasmatic
   Dimer GalNAc-IdoA2S + Water => Dimer GalNAc-IdoA + proton + sulfate  (periplasm)

16. L-iduronidase, periplasmatic
   Dimer GalNAc-IdoA + Water => N-acetyl-D-galactosamine + L-iduronate  (periplasm)

Subsystem: Heparan sulfate degradation